KBase model GCF_000026205.1: Exchange and demand reactions
Organism: Candidatus Phytoplasma mali
51 reactions.

Boundary reactions, extracellular space, leaves the system: CO2; Gly-Gln; Gly-Tyr; Gly-Phe; Amylotriose; ala-L-asp-L; Gly-Leu; Gly-Cys; ala-L-glu-L; D-Methionine; Hg2+; gly-glu-L; met-L-ala-L; Maltose; D-mannose-6-phosphate; L-methionine R-oxide; Ala-His; Gly-Met; Cys-Gly; Spermidine; Maltohexaose; ala-L-Thr-L; Ala-Gln; Cd2+; gly-pro-L; L-alanylglycine; Ala-Leu; gly-asn-L; L-Methionine S-oxide; gly-asp-L; Putrescine; Pb; L-Arabinose; L-Methionine.

Boundary reactions, extracellular space, both ways: Co2+; Mg; Mn2+; Zn2+; Cl-; fe3; D-Glucose; NH3; Phosphate; Ca2+; K+; O2; H+; H2O; Cu2+; Sulfate.

Boundary reactions, cytosol, leaves the system: Biomass.